Organism: Candidatus Pseudothioglobus singularis PS1. Proteins placed by automatic annotation (unreviewed entries).

Member: chorismate lyase (EC 4.1.3.40). Genes: ubiC (W908_07325, A0A0M4LE93)
  chorismate = 4-hydroxybenzoate + pyruvate [RHEA:16505]
Member: 4-hydroxybenzoate polyprenyltransferase (EC 2.5.1.39). Genes: ubiA (W908_07995, A0A0M4L6F5)
  all-trans-octaprenyl diphosphate + 4-hydroxybenzoate = 4-hydroxy-3-(all-trans-octaprenyl)benzoate + diphosphate [RHEA:27782]
Member: 2-methoxy-6-polyprenyl-1,4-benzoquinol methylase (EC 2.1.1.201); demethylmenaquinone methyltransferase (EC 2.1.1.163). Genes: ubiE (W908_00170, A0A0M4LN35)
  a 2-methoxy-6-(all-trans-polyprenyl)benzene-1,4-diol + S-adenosyl-L-methionine = a 5-methoxy-2-methyl-3-(all-trans-polyprenyl)benzene-1,4-diol + S-adenosyl-L-homocysteine + H(+) [RHEA:28286]
  a 2-demethylmenaquinol + S-adenosyl-L-methionine = a menaquinol + S-adenosyl-L-homocysteine + H(+) [RHEA:42640]
Member: 3-demethylubiquinol 3-O-methyltransferase (EC 2.1.1.64); 2-polyprenyl-6-hydroxyphenol methylase (EC 2.1.1.222). Genes: ubiG (W908_05565, A0A0M3T221)
  a 3-demethylubiquinol + S-adenosyl-L-methionine = a ubiquinol + S-adenosyl-L-homocysteine + H(+) [RHEA:44380]
  a 3-(all-trans-polyprenyl)benzene-1,2-diol + S-adenosyl-L-methionine = a 2-methoxy-6-(all-trans-polyprenyl)phenol + S-adenosyl-L-homocysteine + H(+) [RHEA:31411]
Other members. Genes: W908_00160 (A0A0M4L2V8), W908_03500 (A0A0M4LF51), W908_07575 (A0A0M4LGB8)

Pathway: ubiquinone biosynthesis (cofactor biosynthesis) in Candidatus Pseudothioglobus singularis PS1.
